Pathway: Nicotinate and nicotinamide metabolism - Mucilaginibacter ginsenosidivorax
KEGG pathway mgk00760
Organism: Mucilaginibacter ginsenosidivorax (Prokaryotes > Bacteria > Bacteroidota > Mucilaginibacter)
Genes are placed on KEGG's reference pathway by orthology. The organism may not use every step.
Class: Metabolism > Metabolism of cofactors and vitamins

NAD biosynthesis, aspartate => quinolinate => NAD (module M00115, complete in this genome)
1) L-Aspartate => Iminoaspartate. L-Aspartate + Oxygen <=> Iminoaspartate + Hydrogen peroxide (R00481, EC 1.4.3.16). Catalysed by L-aspartate oxidase: nadB (FSB76_13810).
2) Iminoaspartate => Quinolinate. Quinolinate + 2 H2O + Orthophosphate <=> Iminoaspartate + Glycerone phosphate (R04292, EC 2.5.1.72). Catalysed by quinolinate synthase: nadA (FSB76_13815).
3) Quinolinate => Nicotinate D-ribonucleotide. Nicotinate D-ribonucleotide + Diphosphate + CO2 <=> Quinolinate + 5-Phospho-alpha-D-ribose 1-diphosphate (R03348, EC 2.4.2.19). Catalysed by nicotinate-nucleotide pyrophosphorylase (carboxylating): nadC (FSB76_06325).
4) Nicotinate D-ribonucleotide <=> Deamino-NAD+. ATP + Nicotinate D-ribonucleotide <=> Diphosphate + Deamino-NAD+ (R03005, EC 2.7.7.1, 2.7.7.18). Catalysed by nicotinate-nucleotide adenylyltransferase: FSB76_15300; HTH-type transcriptional regulator, transcriptional repressor of NAD biosynthesis genes: FSB76_08815; bifunctional NMN adenylyltransferase/nudix hydrolase: FSB76_27165.
5) Deamino-NAD+ => NAD+. ATP + Deamino-NAD+ + L-Glutamine + H2O <=> AMP + Diphosphate + NAD+ + L-Glutamate (R00257, EC 6.3.5.1). Catalysed by NAD+ synthase (glutamine-hydrolysing): FSB76_18840.

Further reactions
* Nicotinate D-ribonucleotide => Nicotinate D-ribonucleoside. Nicotinate D-ribonucleotide + H2O <=> Nicotinate D-ribonucleoside + Orthophosphate (R03346, EC 3.1.3.5). Catalysed by 5'-nucleotidase: FSB76_08000; 5'-nucleotidase: FSB76_01575, FSB76_24655; 5'/3'-nucleotidase: surE (FSB76_17895).
* Nicotinate D-ribonucleoside <=> Nicotinate. Nicotinate D-ribonucleoside + Orthophosphate <=> Nicotinate + alpha-D-Ribose 1-phosphate + H+ (R02295, EC 2.4.2.1). Catalysed by purine-nucleoside phosphorylase: FSB76_05715.
* Nicotinamide D-ribonucleotide <=> NAD+. ATP + Nicotinamide D-ribonucleotide <=> Diphosphate + NAD+ (R00137, EC 2.7.7.1, 2.7.7.18). Catalysed by nicotinate-nucleotide adenylyltransferase: FSB76_15300; HTH-type transcriptional regulator, transcriptional repressor of NAD biosynthesis genes: FSB76_08815; bifunctional NMN adenylyltransferase/nudix hydrolase: FSB76_27165.
* NAD+ => NADP+. ATP + NAD+ <=> ADP + NADP+ (R00104, EC 2.7.1.23). Catalysed by NAD+ kinase: FSB76_20220.
* NAD+ => Nicotinamide. NAD+ + Histone N6-acetyl-L-lysine + H2O <=> Nicotinamide + Histone-L-lysine + O-Acetyl-ADP-ribose + H+ (R10633, EC 2.3.1.286). Catalysed by NAD-dependent protein deacetylase/lipoamidase: FSB76_29585.
* NAD+ => Nicotinamide. NAD+ + Protein N6-acetyl-L-lysine + H2O <=> Nicotinamide + Protein lysine + O-Acetyl-ADP-ribose + H+ (R10634, EC 2.3.1.286). Catalysed by NAD-dependent protein deacetylase/lipoamidase: FSB76_29585.
* Nicotinamide D-ribonucleotide <=> Nicotinamide. Nicotinamide D-ribonucleotide + Diphosphate <=> Nicotinamide + 5-Phospho-alpha-D-ribose 1-diphosphate (R01271, EC 2.4.2.12). Catalysed by nicotinamide phosphoribosyltransferase: FSB76_27175.
* Nicotinamide D-ribonucleotide => Nicotinate D-ribonucleotide. Nicotinamide D-ribonucleotide + H2O <=> Nicotinate D-ribonucleotide + Ammonia (R02322, EC 3.5.1.42). Catalysed by nicotinamide-nucleotide amidase: FSB76_01820.
* Nicotinamide D-ribonucleotide => Nicotinamide-beta-riboside. Nicotinamide D-ribonucleotide + H2O <=> Nicotinamide-beta-riboside + Orthophosphate (R02323, EC 3.1.3.5). Catalysed by 5'-nucleotidase: FSB76_08000; 5'-nucleotidase: FSB76_01575, FSB76_24655; 5'/3'-nucleotidase: surE.
* Nicotinamide-beta-riboside <=> Nicotinamide. Nicotinamide-beta-riboside + Orthophosphate <=> Nicotinamide + alpha-D-Ribose 1-phosphate (R02294, EC 2.4.2.1). Catalysed by purine-nucleoside phosphorylase: FSB76_05715.
* Nicotinamide-beta-riboside => Nicotinamide D-ribonucleotide. ATP + Nicotinamide-beta-riboside <=> ADP + Nicotinamide D-ribonucleotide (R02324, EC 2.7.1.22). Catalysed by HTH-type transcriptional regulator, transcriptional repressor of NAD biosynthesis genes: FSB76_08815.

Modules complete in this genome
* NAD biosynthesis, aspartate => quinolinate => NAD (M00115)
